Limonene and pinene degradation in Chimaeribacter coloradensis
Subsystem of 2060068.4 (emmamglass/ProbioticsAndWomensHealth), a genome-scale metabolic model of Chimaeribacter coloradensis. It holds 9 reactions and 14 genes.
The model file names no subsystems; reactions are grouped by the subsystem or pathway that their identifiers have in BiGG, VMH, KEGG or MetaCyc, so a group may be only a fragment of its pathway.
The model names genes by KEGG entries, such as brk:CWS35_14895. These are probably homologs, not this organism's own genes.

1. 4-isopropenyl-7-methyloxepan-2-one lactonohydrolase (rxn14136_c), EC 3.1.1.83
   (4S,7R)-4-Isopropenyl-7-methyl-2-oxo-oxepanone + H2O → (3S)-6-Hydroxy-3-isopropenyl-heptanoate + H+  (cytosol)
   Genes: brk:CWS35_14895 or kphy:AOZ06_24390 or lmoi:VV02_16325 or dsu:Dsui_1821 or lmoi:VV02_08280

2. limonene,NADPH:oxygen oxidoreductase (rxn16230_c), EC 1.14.13.107
   (+)-Limonene + NADPH + O2 + H+ → Limonene oxide + H2O + NADP  (cytosol)
   Genes: rha:RHA1_ro11046 or apra:G3A50_17825 or abai:IMCC26256_11725

3. (S)-limonene,NADH:oxygen oxidoreductase (rxn16222_c), EC 1.14.13.107
   Limonene + NADH + O2 + H+ → (4S)-Limonene-1,2-epoxide + H2O + NAD  (cytosol)
   Genes: rha:RHA1_ro11046 or apra:G3A50_17825 or abai:IMCC26256_11725

4. Limonene 1,2-Monooxygenase (rxn04264_c), EC 1.14.13.107
   NADH + O2 + H+ + (+)-Limonene → H2O + NAD + Limonene oxide  (cytosol)
   Genes: rha:RHA1_ro11046 or apra:G3A50_17825 or abai:IMCC26256_11725

5. (S)-limonene,NADPH:oxygen oxidoreductase (rxn16226_c), EC 1.14.13.107
   NADPH + O2 + H+ + Limonene → H2O + NADP + (4S)-Limonene-1,2-epoxide  (cytosol)
   Genes: rha:RHA1_ro11046 or apra:G3A50_17825 or abai:IMCC26256_11725

6. trans-2-Methyl-5-isopropylhexa-2,5-dienoyl-CoA hydro-lyase (rxn04275_c), EC 4.2.1.17
   trans-2-Methyl-5-isopropylhexa-2,5-dienoyl-CoA + H2O ⇌ 3-Hydroxy-2,6-dimethyl-5-methylene-heptanoyl-CoA  (cytosol)
   Genes: smaf:D781_3165 or smac:SMDB11_4358

7. cis-2-Methyl-5-isopropylhexa-2,5-dienoyl-CoA hydro-lyase (rxn04274_c), EC 4.2.1.17
   cis-2-Methyl-5-isopropylhexa-2,5-dienoyl-CoA + H2O ⇌ 3-Hydroxy-2,6-dimethyl-5-methylene-heptanoyl-CoA  (cytosol)
   Genes: smaf:D781_3165 or smac:SMDB11_4358

8. Perillyl-alcohol:NAD+ oxidoreductase (rxn02772_c), EC 1.1.1.144
   Perillyl alcohol + NAD ⇌ Perillaldehyde + NADH + H+  (cytosol)
   Genes: ag:AAC25032

9. Aldehyde:NAD+ oxidoreductase (rxn04234_c), EC 1.2.1.3
   Perillaldehyde + H2O + NAD ⇌ Perillic acid + NADH + 2 H+  (cytosol)
   Genes: gqu:AWC35_03900 or sld:T261_0279 or epe:CI789_18740